Toluene degradation - Terrabacter sp. C0L_2
KEGG pathway ted00623
Organism: Terrabacter sp. C0L_2 (Prokaryotes > Bacteria > Actinomycetota > Terrabacter)
Projected from a reference pathway through KEGG orthologs, so not all of it need apply to this organism.
Class: Metabolism > Xenobiotics biodegradation and metabolism

Reactions
3-Chloro-2-methyldienelactone => 3-Chloro-2-methylmaleylacetate. 3-Chloro-2-methyldienelactone + H2O <=> 3-Chloro-2-methylmaleylacetate (R09220, EC 3.1.1.45). Catalysed by carboxymethylenebutenolidase: U5C87_01365.
2-Chloro-5-methyl-cis-dienelactone => 2-Chloro-5-methylmaleylacetate. 2-Chloro-5-methyl-cis-dienelactone + H2O <=> 2-Chloro-5-methylmaleylacetate (R09222, EC 3.1.1.45). Catalysed by carboxymethylenebutenolidase: U5C87_01365.
